A KEGG organism pathway
Organism: Staphylococcus equorum (Prokaryotes > Bacteria > Bacilli > Staphylococcus)
The steps and any description are KEGG's general ones. This genome's genes are matched to them by orthology.
Only part of this genome's gene assignments is listed here.

[Interactions and regulation (reference wiring, genes placed by orthology)]
  Orthophosphate is linked to the complex of SE1039_12260 [pstB] + SE1039_12270 [pstA] + SE1039_12280 [pstC] + SE1039_12290 [pstS] (relation type not given).
  Teichoic acid is linked to the complex of SE1039_04660 [tagH]/SE1039_16610 [tagH] + SE1039_00560 [tagG]/SE1039_04670 [tagG]/SE1039_16600 [tagG] (relation type not given).
  Hemine is linked to the complex of SE1039_20290 [hrtA] + SE1039_20300 [hrtB] (relation type not given).
  Spermidine/Putrescine is linked to the complex of SE1039_08580 [potA] + SE1039_08590 [potB] + SE1039_08600 [potC] + SE1039_08610 [potD] (relation type not given).
  Molybdate is linked to the complex of SE1039_19400 [modC] + SE1039_19410 [modB] + SE1039_19420 [modA] (relation type not given).
  L-Cystine is linked to the complex of SE1039_19520 [tcyN] + SE1039_19550 [tcyM] + SE1039_19540 [tcyL] + SE1039_19530 [tcyK] (relation type not given).
  Bacitracin is linked to the complex of SE1039_22500 [bceA] + SE1039_22490 [bceB] (relation type not given).
  L-Arginine/L-Lysine/L-Histidine is linked to the complex of SE1039_16490 [artQ] + SE1039_16480 [artR] (relation type not given).
  Betaine/Choline/L-Proline is linked to the complex of SE1039_05460 [opuA]/SE1039_21160 [opuA] + SE1039_21130 [opuBD]/SE1039_21150 [opuBD] + SE1039_05470 [opuC]/SE1039_15920 [opuC]/SE1039_21140 [opuC] (relation type not given).
  D-Methionine is linked to the complex of SE1039_06700 [metN] + SE1039_06710 [metI] + SE1039_06720 [metQ]/SE1039_23000 [metQ] (relation type not given).
  Oligopeptide is linked to the complex of SE1039_07490 [oppF] + SE1039_07480 [oppD] + SE1039_07470 [oppC] + SE1039_07460 [oppB] + SE1039_07500 [oppA] (relation type not given).
  Fe(III)dicitrate is linked to the complex of SE1039_18680 [fecB] + SE1039_18670 [fecC] + SE1039_18660 [fecD] (relation type not given).
  Manganese is linked to the complex of SE1039_04620 [mntA] + SE1039_04610 [mntB] + SE1039_04600 [mntC] (relation type not given).
  Zinc cation is linked to the complex of SE1039_13890 [znuC] + SE1039_13880 [znuB] + SE1039_20870 [znuA]/SE1039_21770 [znuA] (relation type not given).
  AI-2/D-Ribose/D-Xylose is linked to the complex of SE1039_11930 [rbsA] + SE1039_11940 [rbsC] + SE1039_11950 [rbsB] (relation type not given).
  Biotin is linked to SE1039_19490 [bioY] (relation type not given).
  Biotin is linked to the complex of SE1039_08350 [ecfT]/SE1039_18830 [ecfT] + SE1039_18850 [ecfA1] + SE1039_19490 [bioY] + SE1039_18840 [ecfA2] (relation type not given).

[Genes]
  SE1039_19400: molybdenum ABC transporter ATP-binding protein [K02017; EC 7.3.2.5]
  SE1039_19410: molybdenum ABC transporter permease [K02018]
  SE1039_19420: molybdenum ABC transporter substrate-binding protein [K02020]
  SE1039_12260: phosphate ABC transporter ATP-binding protein [K02036; EC 7.3.2.1]
  SE1039_12280: phosphate ABC transporter permease [K02037]
  SE1039_12270: phosphate ABC transporter permease [K02038]
  SE1039_12290: thioredoxine reductase [K02040]
  SE1039_06700: methionine ABC transporter ATP-binding protein [K02071]
  SE1039_06710: ABC transporter permease [K02072]
  SE1039_06720: methionine ABC transporter substrate-binding protein [K02073]
  SE1039_23000: methionine ABC transporter substrate-binding protein [K02073]
  SE1039_19490: biotin biosynthesis protein BioY [K03523]
  SE1039_05470: ABC transporter permease [K05845]
  SE1039_15920: glycine/betaine ABC transporter substrate-binding protein [K05845]
  SE1039_21140: glycine/betaine ABC transporter substrate-binding protein [K05845]
  SE1039_21130: amino acid ABC transporter permease [K05846]
  SE1039_21150: choline ABC transporter permease [K05846]
  SE1039_05460: glycine/betaine ABC transporter ATP-binding protein [K05847; EC 7.6.2.9]
  SE1039_21160: glycine/betaine ABC transporter ATP-binding protein [K05847; EC 7.6.2.9]
  SE1039_11920: ribose pyranase [K06726; EC 5.4.99.62]
  SE1039_24680: ribose pyranase [K06726; EC 5.4.99.62]
  SE1039_00560: teichoic acid ABC transporter permease [K09692]
  SE1039_04670: teichoic acid ABC transporter permease [K09692]
  SE1039_16600: sugar ABC transporter permease [K09692]
  SE1039_04660: teichoic acid ABC transporter ATP-binding protein [K09693; EC 7.5.2.4]
  SE1039_16610: teichoic acid ABC transporter ATP-binding protein [K09693; EC 7.5.2.4]
  SE1039_20300: hemin ABC transporter permease [K09813]
  SE1039_20290: hemin ABC transporter ATP-binding protein [K09814; EC 7.6.2.-]
  SE1039_20870: zinc ABC transporter substrate-binding protein [K09815]
  SE1039_21770: ABC transporter substrate-binding protein [K09815]
  SE1039_13880: iron ABC transporter permease [K09816]
  SE1039_13890: zinc ABC transporter ATP-binding protein [K09817; EC 7.2.2.20]
  SE1039_11950: D-ribose transporter subunit RbsB [K10439]
  SE1039_11940: ribose ABC transporter permease [K10440]
  SE1039_11930: sugar ABC transporter ATP-binding protein [K10441; EC 7.5.2.7]
  SE1039_07490: peptide ABC transporter ATP-binding protein [K10823]
  SE1039_08610: spermidine/putrescine ABC transporter substrate-binding protein [K11069]
  SE1039_08600: spermidine/purescine ABC transporter permease [K11070]
  SE1039_08590: spermidine/putrescine ABC transporter permease [K11071]
  SE1039_08580: spermidine/putrescine ABC transporter ATP-binding protein [K11072; EC 7.6.2.11]
  SE1039_22500: ABC transporter ATP-binding protein [K11631]
  SE1039_22490: bacitracin ABC transporter permease [K11632]
  SE1039_07500: peptide ABC transporter substrate-binding protein [K15580]
  SE1039_07460: peptide ABC transporter permease [K15581]
  SE1039_07470: peptide ABC transporter permease [K15582]
  SE1039_07480: peptide ABC transporter ATP-binding protein [K15583]
  SE1039_05120: cysteine ABC transporter ATP-binding protein [K16012]
  SE1039_05110: cysteine ABC transporter ATP-binding protein [K16013]
  SE1039_08350: cobalt ABC transporter permease [K16785]
  SE1039_18830: cobalt ABC transporter permease [K16785]
  SE1039_18850: cobalt ABC transporter ATP-binding protein [K16786; EC 7.-.-.-]
  SE1039_18840: cobalt ABC transporter ATP-binding protein [K16787; EC 7.-.-.-]
  SE1039_25380: peptide ABC transporter permease [K16916]
  SE1039_25370: peptide ABC transporter ATP-binding protein [K16917]
  SE1039_19530: amino acid ABC transporter substrate-binding protein [K16957]
  SE1039_19540: amino acid ABC transporter permease [K16958]
  SE1039_19550: ABC transporter permease [K16959]
  SE1039_19520: phosphate ABC transporter ATP-binding protein [K16960; EC 7.4.2.1]
  SE1039_16490: glutamate ABC transporter permease [K17077]
  SE1039_04720: antibiotic ABC transporter ATP-binding protein [K18104; EC 7.6.2.2]
  SE1039_12070: hypothetical protein [K18104; EC 7.6.2.2]
  SE1039_21800: multidrug ABC transporter ATP-binding protein [K18889]
  SE1039_21790: multidrug ABC transporter ATP-binding protein [K18890]
  SE1039_04620: phosphonate ABC transporter ATP-binding protein [K19973; EC 7.2.2.5]
  SE1039_04600: manganese ABC transporter substrate-binding protein [K19975]
  SE1039_04610: membrane protein [K19976]
  SE1039_16480: amino acid ABC transporter ATP-binding protein [K23060; EC 7.4.2.1]
  SE1039_18680: iron citrate ABC transporter substrate-binding protein [K23181]
  SE1039_18660: iron-dicitrate ABC transporter permease [K23182]
  SE1039_18670: siderophore ABC transporter permease [K23183]

Name of this pathway: ABC transporters - Staphylococcus equorum
KEGG pathway seqo02010
Class: Environmental Information Processing > Membrane transport
